Tryptophan metabolism - Mogibacterium diversum
KEGG pathway mdv00380
Organism: Mogibacterium diversum (Prokaryotes > Bacteria > Clostridia > Mogibacterium)
The steps and any description are KEGG's general ones. This genome's genes are matched to them by orthology.
Class: Metabolism > Amino acid metabolism

[Reactions]
* 2-Oxoadipate => Glutaryl-CoA. 2-Oxoadipate + CoA + NAD+ <=> Glutaryl-CoA + CO2 + NADH + H+ (R01933, EC 1.2.1.-). Catalysed by dihydrolipoyl dehydrogenase: lpdA (C5Q96_07255).
* (S)-3-Hydroxybutanoyl-CoA => Acetoacetyl-CoA. (S)-3-Hydroxybutanoyl-CoA + NAD+ <=> Acetoacetyl-CoA + NADH + H+ (R01975, EC 1.1.1.35). Catalysed by 3-hydroxyacyl-CoA dehydrogenase: C5Q96_05340.
